Organism: Dioscorea rotundata
Source: DrotundataCyc enzyme list, placed on PMN pathways by enzyme name (computationally predicted pathway/genome database)

Steps:
1. GMP + H2O => guanosine + phosphate (EC 3.1.3.5)
   no enzyme is linked to this step in the database
2. guanosine + H2O => D-ribofuranose + guanine (EC 3.2.2.1)
   no enzyme is linked to this step in the database
3. H+ + H2O + guanine => xanthine + ammonium (EC 3.5.4.3)
   enzyme: guanine deaminase, encoded by DRNTG_26214
4. xanthine + NAD+ + H2O <=> urate + NADH + H+ (EC 1.17.1.4)
   enzyme: xanthine:NAD+ oxidoreductase, encoded by DRNTG_00168, DRNTG_00169, DRNTG_00171, DRNTG_01647, DRNTG_01648
5. H+ + H2O + guanosine => ammonium + xanthosine (EC 3.5.4.15)
   no enzyme is linked to this step in the database
   follows step 1
6. xanthosine + H2O => D-ribofuranose + xanthine (EC 3.2.2.1)
   no enzyme is linked to this step in the database

Genes (6): DRNTG_26214, DRNTG_00168, DRNTG_00169, DRNTG_00171, DRNTG_01647, DRNTG_01648

Pathway name: superpathway of guanosine nucleotides degradation (plants)

Identifier: PWY-6595
Pathway class: Guanosine Nucleotide Degradation
Part of: purine nucleotides degradation I (plants)
Sub-pathways: guanosine nucleotides degradation II; guanosine nucleotides degradation I
Linked pathways: urate -> urate conversion to allantoin I
Evidence in the reference record: curator inference

Summary (from the reference record of this pathway):
In most plants, purine nucleotides are completely degraded to CO2 and ammonia via the ureides (S)-(+)-allantoin and allantoate. This degradation proceeds via the intermediates xanthine and urate. The initial step of GMP degradation is the conversion of GMP to guanosine, which can be degraded to xanthine in two ways (via guanine or xanthosine) depending on the order in which a deaminase and a nucleosidase act. Studies in tea leaves and cultured Catharanthus roseus cells showed that guanosine deaminase activity was much higher than that of guanine deaminase. It indicates the degradation pathway of GMP via xanthosine is likely to be the major route in this plant. However, the guanosine deaminase enzymatic activity has not been reported from other sources. Regardless of the exact steps leading to its formation, xanthine is converted to urate by xanthine dehydrogenase [PMID 14726515], and the latter is converted to (S)-(+)-allantoin as described in urate conversion to allantoin I. The plant pathway is very similar to that found in mammals. However, mammals do not have the enzyme guanosine deaminase (EC 3.5.4.15) [PMID 14725335] (see purine nucleotides degradation II (aerobic)).
